EMBL GEMs Kriegella aquimaris DSM 19886: Lipopolysaccharide Biosynthesis / Recycling
Organism: Kriegella aquimaris DSM 19886
76 reactions and 25 genes.
The model file names no subsystems; reactions are grouped by the subsystem or pathway that their identifiers have in BiGG, VMH, KEGG or MetaCyc, so a group may be only a fragment of its pathway.

reaction | equation | compartment | EC | gene rule | PMID
3-deoxy -D-manno-octulosonic -acid 8-phosphate synthase | D-Arabinose 5-phosphate + H2O + Phosphoenolpyruvate -> 3-Deoxy-D-manno-octulosonate 8-phosphate + Phosphate | cytosol | 2.5.1.55 | WP_089890141.1 | -
3-deoxy-manno-octulosonate-8-phosphatase | H2O + 3-Deoxy-D-manno-octulosonate 8-phosphate -> 3-Deoxy-D-manno-2-octulosonate + Phosphate | cytosol | 3.1.3.45 | WP_089884787.1 | -
3-deoxy-manno-octulosonate cytidylyltransferase | CTP + 3-Deoxy-D-manno-2-octulosonate -> CMP-3-deoxy-D-manno-octulosonate + Diphosphate | cytosol | 2.7.7.38 | WP_089895467.1 | -
3-deoxy-D-manno-octulosonic acid transferase | CMP-3-deoxy-D-manno-octulosonate + 2,3,2'3'-Tetrakis(beta-hydroxymyristoyl)-D-glucosaminyl-1,6-beta-D-glucosamine 1,4'-bisphosphate -> CMP + H+ + KDO-lipid IV(A) | cytosol | 2.4.99.12 | WP_089894751.1 | -
3-deoxy-D-manno-octulosonic acid transferase | CMP-3-deoxy-D-manno-octulosonate + KDO-lipid IV(A) -> CMP + H+ + KDO(2)-lipid IV(A) | cytosol | 2.4.99.13 | WP_089894751.1 | -
Endotoxin Synthesis (lauroyl transferase) | Dodecanoyl-ACP (n-C12:0ACP) + KDO(2)-lipid IV(A) -> Acyl carrier protein + KDO(2)-lipid IV(A) with laurate | cytosol | 2.3.1.241 | WP_089884172.1 | -
UDP-N-acetylglucosamine acyltransferase | (R)-3-Hydroxytetradecanoyl-[acyl-carrier protein] + UDP-N-acetyl-D-glucosamine <-> Acyl carrier protein + UDP-3-O-(3-hydroxytetradecanoyl)-N-acetylglucosamine | cytosol | 2.3.1.129 | WP_089884619.1 | -
UDP-2-N-acetylglucose-2,3-diamine acyltransferase | (R)-3-Hydroxytetradecanoyl-[acyl-carrier protein] + UDP-2-N-acetylglucose-2,3-diamine <-> Acyl carrier protein + H+ + UDP-3-N-(3-hydroxytetradecanoyl)-2-N-acetylglucosediamine | cytosol | - | WP_089884619.1 | -
UDP-3-N-2-N-acetylglucosediamine deacetylase | H2O + UDP-3-N-(3-hydroxytetradecanoyl)-2-N-acetylglucosediamine -> Acetate + UDP-3-N-(3-hydroxytetradecanoyl)-glucose-2,3-diamine | cytosol | - | - | -
UDP-3-N-(3-hydroxymyristoyl)glucosediamine 2-N-acyltransferase | (R)-3-Hydroxytetradecanoyl-[acyl-carrier protein] + UDP-3-N-(3-hydroxytetradecanoyl)-glucose-2,3-diamine -> Acyl carrier protein + H+ + UDP-2,3-bis(3-hydroxytetradecanoyl)glucosediamine | cytosol | - | WP_089884622.1 | -
Lipid A disaccaride synthase (glucosediaminyl) | 2,3-Bis(3-hydroxytetradecanoyl)-beta-D-glucosediamine 1-phosphate + UDP-2,3-bis(3-hydroxytetradecanoyl)glucosediamine -> H+ + UDP + Lipid A Disaccharide (glucosediaminyl) | cytosol | - | WP_089886951.1 | -
Tetraacyldisaccharide 4'kinase (glucosediaminyl) | ATP + Lipid A Disaccharide (glucosediaminyl) -> ADP + H+ + 2,3,2'3'-Tetrakis(beta-hydroxymyristoyl)-D-glucosaminyl-1,6-beta-D-glucosediaminyl 1,4'-bisphosphate | cytosol | - | WP_089894934.1 | -
3-deoxy-D-manno-octulosonic acid transferase (glucosediaminyl) | CMP-3-deoxy-D-manno-octulosonate + 2,3,2'3'-Tetrakis(beta-hydroxymyristoyl)-D-glucosaminyl-1,6-beta-D-glucosediaminyl 1,4'-bisphosphate -> CMP + H+ + KDO-lipid IV(A) (glucosediaminyl) | cytosol | - | WP_089894751.1 | -
3-deoxy-D-manno-octulosonic acid transferase (glucosediaminyl) | CMP-3-deoxy-D-manno-octulosonate + KDO-lipid IV(A) (glucosediaminyl) -> CMP + H+ + KDO(2)-lipid IV(A) (glucosediaminyl) | cytosol | - | WP_089894751.1 | -
Endotoxin Synthesis (lauroyl transferase) (glucosediaminyl) | Dodecanoyl-ACP (n-C12:0ACP) + KDO(2)-lipid IV(A) (glucosediaminyl) -> Acyl carrier protein + KDO(2)-lipid IV(A) with laurate (glucosediaminyl) | cytosol | - | - | -
Endotoxin Synthesis (myristoyl transferase) (glucosediaminyl) | Myristoyl-ACP (n-C14:0ACP) + KDO(2)-lipid IV(A) with laurate (glucosediaminyl) -> Acyl carrier protein + KDO(2)-lipid (A) (glucosediaminyl) | cytosol | - | - | -
Heptosyltransferase I (LPS core synthesis) (glucosediaminyl) | ADP-L-glycero-D-manno-heptose + KDO(2)-lipid (A) (glucosediaminyl) -> ADP + H+ + Heptosyl-kdo2-lipidA (glucosediaminyl) | cytosol | - | - | -
Heptosyltransferase II (LPS core synthesis) (glucosediaminyl) | ADP-L-glycero-D-manno-heptose + Heptosyl-kdo2-lipidA (glucosediaminyl) -> ADP + H+ + Heptosyl-heptosyl-kdo2-lipidA (glucosediaminyl) | cytosol | - | WP_089889728.1 | -
Glucosyltransferase (LPS core synthesis) (glucosediamine) (glucosyl-(1->4Hep1)-heptosyl-(1->3)-heptosyl-(1->5)-kdo2-lipidA) | UDPglucose + Heptosyl-heptosyl-kdo2-lipidA (glucosediaminyl) -> H+ + UDP + Glucosyl-heptosyl-heptosyl-kdo2-lipidA (glucosediamine) | cytosol | - | WP_089895678.1 | -
Heptosyltransferase (LPS core synthesis) (glucosediamine) (heptosyl-(1->3Hep2)-glucosyl-(1->4Hep1)-heptosyl-(1->3)-heptosyl-(1->5)-kdo2-lipidA) | ADP-L-glycero-D-manno-heptose + Glucosyl-heptosyl-heptosyl-kdo2-lipidA (glucosediamine) -> ADP + H+ + Heptosyl-glucosyl-heptosyl-heptosyl-kdo2-lipidA (glucosediamine) | cytosol | - | - | -
Geobacter metallireucens modelified lipid A transport via ABC system (periplasm) | ATP [cytosol] + H2O [cytosol] + Heptosyl-glucosyl-heptosyl-heptosyl-kdo2-lipidA (glucosediamine) [cytosol] -> ADP [cytosol] + H+ [cytosol] + Phosphate [cytosol] + Heptosyl-glucosyl-heptosyl-heptosyl-kdo2-lipidA (glucosediamine) [periplasm] | several | - | WP_089887757.1 | -
4-amino-4-deoxy-L-arabinotransferase (LPS lipid A modification, periplasmic face of membrane)) | Undecaprenyl phosphate-4-amino-4-deoxy-L-arabinose + Heptosyl-glucosyl-heptosyl-heptosyl-kdo2-lipidA (glucosediamine) -> Undecaprenyl phosphate + 4-Amino-4-deoxy-L-arabinose modified core oligosaccharide lipid A (G. metallireducens, variant 2) | periplasm | - | WP_089895627.1 | -
G. metallireducens core lipid A transport via ABC system (periplasm to extracellular) | ATP [cytosol] + H2O [cytosol] + 4-Amino-4-deoxy-L-arabinose modified core oligosaccharide lipid A (G. metallireducens, variant 2) [periplasm] -> ADP [cytosol] + H+ [cytosol] + Phosphate [cytosol] + 4-Amino-4-deoxy-L-arabinose modified core oligosaccharide lipid A (G. metallireducens, variant 2) [extracellular space] | several | - | - | -
Undecaprenyl phosphate transport (cytoplasm to periplasm) | Undecaprenyl phosphate [periplasm] -> Undecaprenyl phosphate [cytosol] | several | - | - | -
UDP-N-2,N-3-di-(3-hydroxyacyl)glucosediamine pyrophosphatase | H2O + UDP-2,3-bis(3-hydroxytetradecanoyl)glucosediamine -> 2 H+ + UMP + 2,3-Bis(3-hydroxytetradecanoyl)-beta-D-glucosediamine 1-phosphate | cytosol | - | WP_089887089.1 | -
UDP-3-O-acetylglucosamine deacetylase | H2O + UDP-3-O-(3-hydroxytetradecanoyl)-N-acetylglucosamine -> Acetate + UDP-3-O-(3-hydroxytetradecanoyl)-D-glucosamine | cytosol | 3.5.1.108 | WP_089884621.1 | -
UDP-3-O-(3-hydroxymyristoyl)glucosamine acyltransferase | (R)-3-Hydroxytetradecanoyl-[acyl-carrier protein] + UDP-3-O-(3-hydroxytetradecanoyl)-D-glucosamine -> Acyl carrier protein + H+ + UDP-2,3-bis(3-hydroxytetradecanoyl)glucosamine | cytosol | 2.3.1.191 | WP_089884622.1 | -
Lipid A disaccaride synthase | 2,3-Bis(3-hydroxytetradecanoyl)-beta-D-glucosaminyl 1-phosphate + UDP-2,3-bis(3-hydroxytetradecanoyl)glucosamine -> H+ + Lipid A Disaccharide + UDP | cytosol | 2.4.1.182 | WP_089886951.1 | -
Tetraacyldisaccharide 4'kinase | ATP + Lipid A Disaccharide -> ADP + H+ + 2,3,2'3'-Tetrakis(beta-hydroxymyristoyl)-D-glucosaminyl-1,6-beta-D-glucosamine 1,4'-bisphosphate | cytosol | 2.7.1.130 | WP_089894934.1 | -
UDP-sugar hydrolase | H2O + UDP-2,3-bis(3-hydroxytetradecanoyl)glucosamine -> 2 H+ + 2,3-Bis(3-hydroxytetradecanoyl)-beta-D-glucosaminyl 1-phosphate + UMP | cytosol | 3.6.1.54 | WP_089887089.1 | -
Endotoxin Synthesis (myristoyl transferase) | KDO(2)-lipid IV(A) with laurate + Myristoyl-ACP (n-C14:0ACP) -> Acyl carrier protein + KDO(2)-lipid (A) | cytosol | 2.3.1.243 | - | -
Heptosyltransferase I (LPS core synthesis) | ADP-L-glycero-D-manno-heptose + KDO(2)-lipid (A) -> ADP + H+ + Heptosyl-kdo2-lipidA | cytosol | 2.4 | - | -
Heptosyltransferase II (LPS core synthesis) | ADP-L-glycero-D-manno-heptose + Heptosyl-kdo2-lipidA -> ADP + H+ + Heptosyl-heptosyl-kdo2-lipidA | cytosol | 2 | WP_089889728.1 | -
Glucosyltransferase (LPS core synthesis) (glucosyl-(1->4Hep1)-heptosyl-(1->3)-heptosyl-(1->5)-kdo2-lipidA) | Heptosyl-heptosyl-kdo2-lipidA + UDPglucose -> H+ + UDP + Glucosyl-heptosyl-heptosyl-kdo2-lipidA | cytosol | - | WP_089895678.1 | -
Heptosyltransferase (LPS core synthesis) (heptosyl-(1->3Hep2)-glucosyl-(1->4Hep1)-heptosyl-(1->3)-heptosyl-(1->5)-kdo2-lipidA) | ADP-L-glycero-D-manno-heptose + Glucosyl-heptosyl-heptosyl-kdo2-lipidA -> ADP + H+ + Heptosyl-glucosyl-heptosyl-heptosyl-kdo2-lipidA | cytosol | - | - | -
Geobacter metallireucens modelified lipid A transport via ABC system (periplasm) | ATP [cytosol] + H2O [cytosol] + Heptosyl-glucosyl-heptosyl-heptosyl-kdo2-lipidA [cytosol] -> ADP [cytosol] + H+ [cytosol] + Phosphate [cytosol] + Heptosyl-glucosyl-heptosyl-heptosyl-kdo2-lipidA [periplasm] | several | - | WP_089887757.1 | -
4-amino-4-deoxy-L-arabinotransferase (LPS lipid A modification, periplasmic face of membrane)) | Undecaprenyl phosphate-4-amino-4-deoxy-L-arabinose + Heptosyl-glucosyl-heptosyl-heptosyl-kdo2-lipidA -> Undecaprenyl phosphate + 4-Amino-4-deoxy-L-arabinose modified core oligosaccharide lipid A (G. metallireducens, variant 1) | periplasm | - | WP_089895627.1 | -
G. metallireducens core lipid A transport via ABC system (periplasm to extracellular) | ATP [cytosol] + H2O [cytosol] + 4-Amino-4-deoxy-L-arabinose modified core oligosaccharide lipid A (G. metallireducens, variant 1) [periplasm] -> ADP [cytosol] + H+ [cytosol] + Phosphate [cytosol] + 4-Amino-4-deoxy-L-arabinose modified core oligosaccharide lipid A (G. metallireducens, variant 1) [extracellular space] | several | - | - | -
LPS heptose kinase I (LPS core synthesis) | ATP + Heptosyl-heptosyl-kdo2-lipidA -> ADP + H+ + Phospho-heptosyl-heptosyl-kdo2-lipidA | cytosol | - | - | -
Heptosyltransferase III (LPS core synthesis) | ADP-L-glycero-D-manno-heptose + Phospho-heptosyl-heptosyl-kdo2-lipidA -> ADP + H+ + Heptosyl-phospho-heptosyl-heptosyl-kdo2-lipidA | cytosol | - | - | -
LPS heptose kinase II (LPS core synthesis) | ATP + Heptosyl-phospho-heptosyl-heptosyl-kdo2-lipidA -> ADP + H+ + Phospho-heptosyl-phospho-heptosyl-heptosyl-kdo2-lipidA | cytosol | - | - | -
3-deoxy-D-manno-octulosonic acid transferase III (LPS core biosynthesis) | CMP-3-deoxy-D-manno-octulosonate + Phospho-heptosyl-phospho-heptosyl-heptosyl-kdo2-lipidA -> CMP + H+ + Kdo-phospho-heptosyl-phospho-heptosyl-heptosyl-kdo2-lipidA | cytosol | - | - | -
Rhamnosyltransferase I (LPS core biosynthesis) | DTDP-L-rhamnose + Kdo-phospho-heptosyl-phospho-heptosyl-heptosyl-kdo2-lipidA -> DTDP + H+ + Inner core oligosaccharide lipid A (E coli) | cytosol | - | - | -
Glucosyltransferase I (LPS core synthesis) | Inner core oligosaccharide lipid A (E coli) + UDPglucose -> Glucosyl-inner core oligosaccharide lipid A + H+ + UDP | cytosol | - | - | -
Galactosyltransferase I (LPS core synthesis) | Glucosyl-inner core oligosaccharide lipid A + UDPglucose -> Galactosyl-glucosyl-inner core oligosaccharide lipid A + H+ + UDP | cytosol | - | WP_089885237.1 | -
Glucosyltransferase II (LPS core synthesis) | Galactosyl-glucosyl-inner core oligosaccharide lipid A + UDPglucose -> Glucosyl-galactosyl-glucosyl-inner core oligosaccharide lipid A + H+ + UDP | cytosol | - | - | -
Glucosyltransferase III (LPS core synthesis) | Glucosyl-galactosyl-glucosyl-inner core oligosaccharide lipid A + UDPglucose -> Glucosyl-glucosyl-galactosyl-glucosyl-inner core oligosaccharide lipid A + H+ + UDP | cytosol | - | - | -
Heptosyltransferase IV (LPS core synthesis) | ADP-L-glycero-D-manno-heptose + Glucosyl-glucosyl-galactosyl-glucosyl-inner core oligosaccharide lipid A -> ADP + Core oligosaccharide lipid A + H+ | cytosol | 2.4.1.56 | - | -
Core oligosaccharide lipid A transport via ABC system (periplasm) | ATP [cytosol] + Core oligosaccharide lipid A [cytosol] + H2O [cytosol] -> ADP [cytosol] + H+ [cytosol] + Phosphate [cytosol] + Core oligosaccharide lipid A [periplasm] | several | - | WP_089890298.1 | -
Core oligosaccharide lipid A transport via vector (periplasm to extracellular) | Core oligosaccharide lipid A [periplasm] -> Core oligosaccharide lipid A [extracellular space] | several | - | - | -
O16 anitgen (x4) ligase (periplasm) | Core oligosaccharide lipid A + (O16 antigen)x4 undecaprenyl diphosphate -> H+ + (O16 antigen)x4 core oligosaccharide lipid A + Undecaprenyl diphosphate | periplasm | - | - | -
O16 antigen (x4) core oligosaccharide lipid A transport (periplasm to extracellular) | (O16 antigen)x4 core oligosaccharide lipid A [periplasm] -> (O16 antigen)x4 core oligosaccharide lipid A [extracellular space] | several | - | - | -
Lipid A transport via ABC system (periplasm) | ATP [cytosol] + H2O [cytosol] + KDO(2)-lipid (A) [cytosol] -> ADP [cytosol] + H+ [cytosol] + Phosphate [cytosol] + KDO(2)-lipid (A) [periplasm] | several | - | WP_089887757.1 or WP_089890298.1 | -
Lipid A transport via vector (periplasm to extracellular) | KDO(2)-lipid (A) [periplasm] -> KDO(2)-lipid (A) [extracellular space] | several | - | - | -
Endotoxin Synthesis (palmitoleoyl ACP) | Cis-hexadec-9-enoyl-[acyl-carrier protein] (n-C16:1) + KDO(2)-lipid IV(A) -> Acyl carrier protein + KDO(2)-lipid IV(A) with palmitoleoyl | cytosol | - | WP_089884172.1 | -
Endotoxin Synthesis (myristoyl transferase) | KDO(2)-lipid IV(A) with palmitoleoyl + Myristoyl-ACP (n-C14:0ACP) -> Acyl carrier protein + Cold adapted KDO(2)-lipid (A) | cytosol | - | - | -
Lipid (cold) A transport via ABC system (periplasm) | ATP [cytosol] + H2O [cytosol] + Cold adapted KDO(2)-lipid (A) [cytosol] -> ADP [cytosol] + H+ [cytosol] + Phosphate [cytosol] + Cold adapted KDO(2)-lipid (A) [periplasm] | several | - | WP_089890298.1 | -
Cold lipid A transport via vector (periplasm to extracellular) | Cold adapted KDO(2)-lipid (A) [periplasm] -> Cold adapted KDO(2)-lipid (A) [extracellular space] | several | - | - | -
Rhamanosyl-N-acetylglucosamyl-undecaprenyl diphosphate O-acetyltransferase (LPS O16 antigen biosynthesis) | Acetyl-CoA + Rhamanosyl-N-acetylglucosamyl-undecaprenyl diphosphate -> O-acetyl-rhamanosyl-N-acetylglucosamyl-undecaprenyl diphosphate + CoA | cytosol | - | WP_089892700.1 | -
Glucosyltransferase I (LPS O16 antigen biosynthesis) | O-acetyl-rhamanosyl-N-acetylglucosamyl-undecaprenyl diphosphate + UDPglucose -> Glucosyl-O-acetyl-rhamanosyl-N-acetylglucosamyl-undecaprenyl diphosphate + H+ + UDP | cytosol | - | - | -
Galactofuranosyltransferase (LPS O16 antigen biosynthesis) | Glucosyl-O-acetyl-rhamanosyl-N-acetylglucosamyl-undecaprenyl diphosphate + UDP-D-galacto-1,4-furanose -> Galactofuranosyl-glucosyl-O-acetyl-rhamanosyl-N-acetylglucosamyl-undecaprenyl diphosphate + H+ + UDP | cytosol | - | - | -
Glucosyltransferase II (LPS O16 antigen biosynthesis) | Galactofuranosyl-glucosyl-O-acetyl-rhamanosyl-N-acetylglucosamyl-undecaprenyl diphosphate + UDPglucose -> H+ + O16 antigen undecaprenyl diphosphate + UDP | cytosol | - | - | -
O16 antigen (flippase, cytoplasm to periplasm) | O16 antigen undecaprenyl diphosphate [cytosol] -> O16 antigen undecaprenyl diphosphate [periplasm] | several | - | - | -
O16 antigen polymerase (periplasm) | 2 O16 antigen undecaprenyl diphosphate -> H+ + (O16 antigen)x2 undecaprenyl diphosphate + Undecaprenyl diphosphate | periplasm | - | - | -
O16 antigen polymerase (periplasm) | (O16 antigen)x2 undecaprenyl diphosphate + O16 antigen undecaprenyl diphosphate -> H+ + (O16 antigen)x3 undecaprenyl diphosphate + Undecaprenyl diphosphate | periplasm | - | - | -
O16 antigen polymerase (periplasm) | (O16 antigen)x3 undecaprenyl diphosphate + O16 antigen undecaprenyl diphosphate -> H+ + (O16 antigen)x4 undecaprenyl diphosphate + Undecaprenyl diphosphate | periplasm | - | - | -
Sedoheptulose 7-phosphate isomerase | Sedoheptulose 7-phosphate -> D-Glycero-D-manno-heptose 7-phosphate | cytosol | 5.3.1.28 | WP_089888131.1 | -
D-glycero-D-manno-heptose 7-phosphate kinase | ATP + D-Glycero-D-manno-heptose 7-phosphate -> ADP + D-Glycero-D-manno-heptose 1,7-bisphosphate + H+ | cytosol | - | WP_089889662.1 | -
D-glycero-D-manno-heptose 1,7-bisphosphate phosphatase | D-Glycero-D-manno-heptose 1,7-bisphosphate + H2O -> D-Glycero-D-manno-heptose 1-phosphate + Phosphate | cytosol | - | - | -
D-glycero-D-manno-hepose 1-phosphate adenyltransferase | ATP + D-Glycero-D-manno-heptose 1-phosphate + H+ -> ADP-D-glycero-D-manno-heptose + Diphosphate | cytosol | 2.7.7.70 | WP_089889662.1 | -
ADP-D-glycero-D-manno-heptose epimerase | ADP-D-glycero-D-manno-heptose -> ADP-L-glycero-D-manno-heptose | cytosol | 5.1.3.20 | WP_089888828.1 | -
UDP-N-acetylglucosamine 3-dehydrogenase, NAD-dependent | NAD+ + UDP-N-acetyl-D-glucosamine <-> H+ + NADH + UDP-2-acetamido-2-deoxy-alpha-D-ribo-hexopyranos-3-ulose | cytosol | - | WP_089885518.1 | -
UDP-2-acetamido-2-deoxy-alpha-D-ribo-hexopyranos-3-ulose 3-aminotransferase | L-Glutamate + UDP-2-acetamido-2-deoxy-alpha-D-ribo-hexopyranos-3-ulose <-> 2-Oxoglutarate + UDP-2-N-acetylglucose-2,3-diamine | cytosol | - | WP_089894748.1 | -
UDP-4''-ketopentose:UDP-4-amino-4-deoxy-L-arabinose aminotransferase | L-Glutamate + UDP-4-keto-pyranose <-> 2-Oxoglutarate + Uridine 5''-diphospho-{beta}-4-deoxy-4-amino-L-arabinose | cytosol | 2.6.1.87 | WP_089887273.1 or WP_089889725.1 | -
UDP-glucuronate C-4'' decarboxylase | NAD+ + UDP-D-glucuronate -> CO2 + NADH + UDP-4-keto-pyranose | cytosol | 1.1.1.305 | - | -
Transport (cytoplasm to periplasm) | Undecaprenyl phosphate-4-amino-4-deoxy-L-arabinose [cytosol] -> Undecaprenyl phosphate-4-amino-4-deoxy-L-arabinose [periplasm] | several | - | - | -